Organism: Lentilactobacillus parabuchneri. Proteins placed by automatic annotation (unreviewed entries).

Sub-pathway: sn-glycerol 3-phosphate from glycerol
Step 1 of 1: glycerol kinase (EC 2.7.1.30). Genes: glpK (FAM23169_02369, A0A1X1FBP3), glpK (FAM23169_00404, A0A1X1FHS8)
  glycerol + ATP = sn-glycerol 3-phosphate + ADP + H(+) [RHEA:21644]

Pathway: glycerol degradation via glycerol kinase pathway (polyol metabolism) in Lentilactobacillus parabuchneri.
